Arginine biosynthesis - Sutterella wadsworthensis
KEGG pathway sws00220
Organism: Sutterella wadsworthensis (Prokaryotes > Bacteria > Betaproteobacteria > Sutterella)
The steps and any description are KEGG's general ones. This genome's genes are matched to them by orthology.
Class: Metabolism > Amino acid metabolism

## Ornithine biosynthesis, glutamate => ornithine (module M00028, complete in this genome)
(1) L-Glutamate => N-Acetyl-L-glutamate. Acetyl-CoA + L-Glutamate <=> CoA + N-Acetyl-L-glutamate (R00259, EC 2.3.1.1). Catalysed by amino-acid N-acetyltransferase: I6J16_05770; glutamate N-acetyltransferase / amino-acid N-acetyltransferase: I6J16_09330.
(2) N-Acetyl-L-glutamate => N-Acetyl-L-glutamate 5-phosphate. ATP + N-Acetyl-L-glutamate <=> ADP + N-Acetyl-L-glutamate 5-phosphate (R02649, EC 2.7.2.8). Catalysed by acetylglutamate kinase: argB (I6J16_05775).
(3) N-Acetyl-L-glutamate 5-phosphate => N-Acetyl-L-glutamate 5-semialdehyde. N-Acetyl-L-glutamate 5-semialdehyde + Orthophosphate + NADP+ <=> N-Acetyl-L-glutamate 5-phosphate + NADPH + H+ (R03443, EC 1.2.1.38). Catalysed by N-acetyl-gamma-glutamyl-phosphate reductase: argC (I6J16_05780).
(4) N-Acetyl-L-glutamate 5-semialdehyde => N-Acetylornithine. N-Acetylornithine + 2-Oxoglutarate <=> N-Acetyl-L-glutamate 5-semialdehyde + L-Glutamate (R02283, EC 2.6.1.11). Catalysed by acetylornithine/N-succinyldiaminopimelate aminotransferase: I6J16_05765.
(5) N-Acetylornithine => L-Ornithine. N-Acetylornithine + H2O <=> Acetate + L-Ornithine (R00669, EC 3.5.1.16). Catalysed by acetylornithine deacetylase: I6J16_01595. Alternatively: N-Acetylornithine + L-Glutamate <=> L-Ornithine + N-Acetyl-L-glutamate (R02282, EC 2.3.1.35). Catalysed by glutamate N-acetyltransferase / amino-acid N-acetyltransferase: I6J16_09330.

## Arginine biosynthesis, ornithine => arginine (module M00844, complete in this genome)
(1) Carbamoyl phosphate + L-Ornithine => L-Citrulline. Carbamoyl phosphate + L-Ornithine <=> Orthophosphate + L-Citrulline (R01398, EC 2.1.3.3). Catalysed by ornithine carbamoyltransferase: argF (I6J16_08325).
(2) L-Citrulline + L-Aspartate => N-(L-Arginino)succinate. ATP + L-Citrulline + L-Aspartate <=> AMP + Diphosphate + N-(L-Arginino)succinate (R01954, EC 6.3.4.5). Catalysed by argininosuccinate synthase: argG (I6J16_01550).
(3) N-(L-Arginino)succinate => L-Arginine + Fumarate. N-(L-Arginino)succinate <=> Fumarate + L-Arginine (R01086, EC 4.3.2.1). Catalysed by argininosuccinate lyase: I6J16_03125, I6J16_05645, argH (I6J16_08740), I6J16_00770, argH (I6J16_02250).

## Further reactions
- N-Acetyl-L-citrulline => L-Citrulline. N-Acetyl-L-citrulline + H2O <=> Acetate + L-Citrulline (R09107, EC 3.5.1.16). Catalysed by acetylornithine deacetylase: I6J16_01595.
- Ammonia <=> Carbamoyl phosphate. ATP + Ammonia + HCO3- <=> ADP + Carbamoyl phosphate + H2O (R00150, EC 2.7.2.2). Catalysed by carbamate kinase: arcC (I6J16_12080).
- 2-Oxoglutarate => L-Glutamate. L-Alanine + 2-Oxoglutarate <=> Pyruvate + L-Glutamate (R00258, EC 2.6.1.2). Catalysed by alanine-synthesizing transaminase: I6J16_05875.

## Modules complete in this genome
- Ornithine biosynthesis, glutamate => ornithine (M00028)
- Arginine biosynthesis, ornithine => arginine (M00844)
